One subsystem of Path2Models BMID000000140230, a genome-scale metabolic model of Candida dubliniensis (strain CD36 / ATCC MYA-646 / CBS 7987 / NCPF 3949 / NRRL Y-17841): 18 reactions and 24 genes.
The model assigns no subsystems; reactions are grouped by the KEGG pathway of their KEGG reaction, so a group may be only a fragment of its pathway. Arrows are two-way because the pipeline did not curate directions.

1. isocitrate hydro-lyase (cis-aconitate-forming), EC 4.2.1.3
   H2O + cis-aconitate(3-) <-> isocitrate(3-)  (intracellular)
   Genes: ACO2 [CD36_31190] or ACO1 [CD36_33840]

2. isocitrate glyoxylate-lyase (succinate-forming), EC 4.1.3.1
   isocitrate(3-) <-> succinate(2-) + glyoxylate  (intracellular)
   Genes: ICL1 [CD36_04240]

3. L-Serine:glyoxylate aminotransferase, EC 2.6.1.45
   L-serine + glyoxylate <-> glycine + 3-hydroxypyruvate  (intracellular)
   Genes: CD36_64910 or SHM2 [CD36_64270] or SHM1 [CD36_72980]

4. 5,10-Methylenetetrahydrofolate:glycine hydroxymethyltransferase, EC 2.1.2.1
   (6R)-5,10-methylenetetrahydrofolate + H2O + glycine <-> L-serine + (6S)-5,6,7,8-tetrahydrofolate  (intracellular)
   Genes: SHM2 [CD36_64270] or SHM1 [CD36_72980] or GCV1 [CD36_62730]

5. glycine synthase, EC 1.4.4.2, 1.8.1.4, 2.1.2.10
   glycine + (6S)-5,6,7,8-tetrahydrofolate + NAD(+) <-> NADH(2-) + CO(2) + NH4(+) + (6R)-5,10-methylenetetrahydrofolate  (intracellular)
   Genes: GCV3 [CD36_12660] or GCV1 [CD36_62730]

6. Formate:NAD+ oxidoreductase, EC 1.2.1.2
   formate + NAD(+) <-> NADH(2-) + CO(2)  (intracellular)
   Genes: FDH1 [CD36_30420] or CD36_53500

7. (S)-malate:NAD+ oxidoreductase, EC 1.1.1.299, 1.1.1.37, 1.1.1.38
   H(+) + NADH(2-) + oxaloacetate <-> NAD(+) + (S)-malate  (intracellular)
   Genes: MDH1-3 [CD36_24490] or MDH1 [CD36_25650] or MDH1-1 [CD36_41790]

8. acetyl-CoA:glyoxylate C-acetyltransferase (thioester-hydrolysing, carboxymethyl-forming), EC 2.3.3.9, 4.1.3.2
   H2O + acetyl-CoA(4-) + glyoxylate <-> H(+) + CoA + (S)-malate  (intracellular)
   Genes: MLS1 [CD36_09130]

9. L-Glutamate:ammonia ligase (ADP-forming), EC 6.3.1.2
   H(+) + L-glutamine zwitterion + ADP + phosphate <-> NH4(+) + ATP + L-glutamate  (intracellular)
   Genes: GLN1 [CD36_30510]

10. Glycine:2-oxoglutarate aminotransferase, EC 2.6.1.4, 2.6.1.44
   2-oxoglutarate + glycine <-> glyoxylate + L-glutamate  (intracellular)
   Genes: CD36_64910 or DAO1 [CD36_03420] or IFG3 [CD36_50460]

11. Formamide amidohydrolase, EC 3.5.1.49
   formamide + H2O <-> NH4(+) + formate  (intracellular)
   Genes: CD36_82040

12. N-Formyl-L-kynurenine amidohydrolase, EC 3.5.1.9
   H(+) + L-kynurenine zwitterion + formate <-> N-formyl-L-kynurenine zwitterion + H2O  (intracellular)
   Genes: CD36_13240

13. citrate hydro-lyase (cis-aconitate-forming), EC 4.2.1.3, 4.2.1.4
   H2O + cis-aconitate(3-) <-> citrate  (intracellular)
   Genes: ACO2 [CD36_31190] or ACO1 [CD36_33840]

14. acetyl-CoA:oxaloacetate C-acetyltransferase (thioester-hydrolysing), EC 2.3.3.1, 2.3.3.3, 4.1.3.7
   H2O + acetyl-CoA(4-) + oxaloacetate <-> H(+) + CoA + citrate  (intracellular)
   Genes: CIT1 [CD36_28700]

15. Acetyl-CoA:acetyl-CoA C-acetyltransferase, EC 2.3.1.16, 2.3.1.9
   CoA + acetoacetyl-CoA(4-) <-> 2 acetyl-CoA(4-)  (intracellular)
   Genes: ERG10 [CD36_18960]

16. ATP:(R)-glycerate 3-phosphotransferase, EC 2.7.1.31
   H(+) + 3-phospho-D-glycerate + ADP <-> D-glycerate + ATP  (intracellular)
   Genes: CD36_34760

17. D-Ribulose 1,5-bisphosphate oxygenase, EC 4.1.1.-, 4.1.1.39
   2 H(+) + 3-phospho-D-glycerate + 2-phosphonatoglycolate(3-) <-> D-ribulose 1,5-bisphosphate(4-) + dioxygen  (intracellular)
   Genes: CD36_02580

18. hydrogen-peroxide:hydrogen-peroxide oxidoreductase, EC 1.11.1.21, 1.11.1.6
   2 H2O + dioxygen <-> 2 hydrogen peroxide  (intracellular)
   Genes: CAT1 [CD36_06380]

Genes: ACO2, ACO1, CIT1, MDH1-3, MDH1, MDH1-1, ERG10, GLN1, CD36_34760, CD36_64910, SHM2, SHM1, GCV1, DAO1, IFG3, CD36_13240, MLS1, ICL1, CD36_82040, FDH1, CD36_53500, GCV3, CAT1, CD36_02580

Subsystem: Glyoxylate and dicarboxylate metabolism